Alpha-ribazole biosynthesis in Romboutsia hominis

Class: Nucleoside biosynthesis. Proteins placed by automatic annotation (unreviewed entries).

Sub-pathway: alpha-ribazole from 5,6-dimethylbenzimidazole
Step 1 of 2: nicotinate-nucleotide--dimethylbenzimidazole phosphoribosyltransferase (EC 2.4.2.21). Genes: cobT (FRIFI_2597, A0A2P2BUW0)
  5,6-dimethylbenzimidazole + nicotinate beta-D-ribonucleotide = alpha-ribazole 5'-phosphate + nicotinate + H(+) [RHEA:11196]
